Pathway: Carbon fixation pathways in prokaryotes - Aurantimicrobium minutum
KEGG pathway amin00720
Organism: Aurantimicrobium minutum (Prokaryotes > Bacteria > Actinomycetota > Aurantimicrobium)
Projected from a reference pathway through KEGG orthologs, so not all of it need apply to this organism.
Only part of this genome's gene assignments is listed here.
Class: Metabolism > Energy metabolism

## Reductive citrate cycle (Arnon-Buchanan cycle) (module M00173, partly present)
Step 1: Acetyl-CoA => Pyruvate. Reaction R01196 or R10866.
Step 2: Pyruvate => Phosphoenolpyruvate. ATP + Pyruvate + H2O <=> AMP + Phosphoenolpyruvate + Orthophosphate (R00199, EC 2.7.9.2). Catalysed by pyruvate, water dikinase: AUMI_19540, AUMI_19550.
Step 3: Phosphoenolpyruvate => Oxaloacetate. Reaction R00345.
Alternative to steps 2-3: Pyruvate => Oxaloacetate. ATP + Pyruvate + HCO3- <=> ADP + Orthophosphate + Oxaloacetate (R00344, EC 6.4.1.1). Catalysed by pyruvate carboxylase: AUMI_16660.
Step 4: Oxaloacetate => (S)-Malate. Reaction R00342.
Step 5: (S)-Malate <=> Fumarate. (S)-Malate <=> Fumarate + H2O (R01082, EC 4.2.1.2). Catalysed by fumarate hydratase, class I: AUMI_111210; fumarate hydratase, class II: AUMI_19340.
Step 6: Fumarate <=> Succinate. Quinone + Succinate <=> Hydroquinone + Fumarate (R02164, EC 1.3.5.1). Catalysed by succinate dehydrogenase flavoprotein subunit: AUMI_11000; succinate dehydrogenase iron-sulfur subunit: AUMI_10990; succinate dehydrogenase cytochrome b subunit: AUMI_11030; succinate dehydrogenase membrane anchor subunit: AUMI_11020.
Step 7: Succinate => Succinyl-CoA. ATP + Succinate + CoA <=> ADP + Orthophosphate + Succinyl-CoA (R00405, EC 6.2.1.5). Catalysed by succinyl-CoA synthetase alpha subunit: AUMI_115560; succinyl-CoA synthetase beta subunit: AUMI_115550.
Step 8: Succinyl-CoA => 2-Oxoglutarate. Reaction R01197.
Step 9: 2-Oxoglutarate => Isocitrate. Isocitrate + NADP+ <=> 2-Oxoglutarate + CO2 + NADPH + H+ (R00267, EC 1.1.1.42). Catalysed by isocitrate dehydrogenase: AUMI_115390.
Step 10: Isocitrate => cis-Aconitate. Isocitrate <=> cis-Aconitate + H2O (R01900, EC 4.2.1.3). Catalysed by aconitate hydratase: AUMI_14890.
Step 11: cis-Aconitate => Citrate. Citrate <=> cis-Aconitate + H2O (R01325, EC 4.2.1.3). Catalysed by aconitate hydratase: AUMI_14890.
Step 12: Citrate => (3S)-Citryl-CoA. Reaction R01322.
Step 13: (3S)-Citryl-CoA => Oxaloacetate + Acetyl-CoA. Reaction R00354.

## Further reactions
10-Formyltetrahydrofolate => 5,10-Methenyltetrahydrofolate. 5,10-Methenyltetrahydrofolate + H2O <=> 10-Formyltetrahydrofolate + H+ (R01655, EC 3.5.4.9). Catalysed by methylenetetrahydrofolate dehydrogenase (NADP+) / methenyltetrahydrofolate cyclohydrolase: AUMI_111120.
5,10-Methenyltetrahydrofolate => 5,10-Methylenetetrahydrofolate. 5,10-Methylenetetrahydrofolate + NADP+ <=> 5,10-Methenyltetrahydrofolate + NADPH (R01220, EC 1.5.1.5). Catalysed by methylenetetrahydrofolate dehydrogenase (NADP+) / methenyltetrahydrofolate cyclohydrolase: AUMI_111120.
5,10-Methylenetetrahydrofolate => 5-Methyltetrahydrofolate. 5-Methyltetrahydrofolate + NAD+ <=> 5,10-Methylenetetrahydrofolate + NADH + H+ (R07168, EC 1.5.1.54). Catalysed by methylenetetrahydrofolate reductase (NADH): AUMI_17460.
Acetate => Acetyl-CoA. ATP + Acetate + CoA <=> AMP + Diphosphate + Acetyl-CoA (R00235, EC 6.2.1.1). Catalysed by acetyl-CoA synthetase: AUMI_10650.
